Organism: Chryseobacterium geocarposphaerae. Proteins placed by automatic annotation (unreviewed entries).

Sub-pathway: phenylpyruvate from prephenate
Step 1 of 1: prephenate dehydratase (EC 4.2.1.51). Genes: CLV73_0258 (A0A2M9C637)
  prephenate + H(+) = 3-phenylpyruvate + CO2 + H2O [RHEA:21648]

Pathway: L-phenylalanine biosynthesis (amino-acid biosynthesis) in Chryseobacterium geocarposphaerae.
